Organism: Schrenkiella parvula
Source: MapMan bin assignment (PLAZA 5.0)

Genes assigned to this bin (4):
Sp1g25280, SpUn0027_0120, Sp3g22640, Sp7g10460

MapMan bin: Vesicle trafficking > Golgi-ER retrograde trafficking > protein cargo receptor activities > K/HDEL-signature cargo receptor (ERD2)
Identifier: 22.2.2.4
Parent bin: Vesicle trafficking > Golgi-ER retrograde trafficking > protein cargo receptor activities
